Ethylbenzene degradation in Thermococcus sp. AM4
Subsystem of Path2Models BMID000000141656, a genome-scale metabolic model of Thermococcus sp. AM4. It holds 1 reaction and 1 gene.
The model assigns no subsystems; reactions are grouped by the KEGG pathway of their KEGG reaction, so a group may be only a fragment of its pathway. Arrows are two-way because the pipeline did not curate directions.

1. R05506 (MNXR59866_i), EC 2.3.1.-, 2.3.1.16
   CoA + 3-oxo-3-phenylpropionyl-CoA <-> acetyl-CoA(4-) + benzoyl-CoA  (intracellular)
   Genes: MetaCyc_GJBA_2060_MONOMER